Visual phototransduction

Organism: Rattus norvegicus
Source: Reactome R-RNO-2187338; GO: phototransduction, visible light (GO:0007603)

Inferred computationally, by protein orthology, from the curated human pathway; names of forms and residue numbers follow that pathway's proteins.

PMID: 22074927, 22658984, 16011460, 11340090, 22074928, 21111842, 15384919, 20430952, 8382952, 21350678, 16688755, 20188572

Parent pathway: Sensory Perception
Child pathways:
- Retinoid metabolism and transport (followed by: The canonical retinoid cycle in rods (twilight vision))
- The canonical retinoid cycle in rods (twilight vision)
- The retinoid cycle in cones (daylight vision)
- The phototransduction cascade

Members (sub-pathways included) (88): Agrn, Akr1b10, Akr1c1, Akr1c12, Akr1c12l1, Akr1c13, Akr1c14, Akr1c19, Akr1c2, Akr1c3, Akr1c3l1, Apoa1, Apoa2, Apoa4, Apob, Apoc2, Apoc3, Apoe, Apom, Awat2, Bco1, Bco2, Calm3, Camkmt, Clps, Cnga1, Cngb1, Cyp4v3, Fnta, Fntb, Gnat1, Gnb1, Gnb5, Gngt1, Gpc1, Gpc2, Gpc3, Gpc4, Gpc5, Gpc6, Gpihbp1, Grk1, Grk4, Guca1a, Guca1b, Gucy2e, Gucy2f, Lpl, Lrat, Lrp1, Lrp10, Lrp12, Lrp2, Lrp8, Metap1, Metap2, Myo7a, Nmt1, Nmt2, Opn1mw, Opn1sw, Pde6a, Pde6b, Pde6g, Plb1, Pnlip, Ppef1, Q3B7V0, Rbp1, Rbp2, Rbp3, Rbp4, Rcvrn, Rdh10, Rdh11, Rdh12, Rgs9, Rgs9bp, Rho, Rlbp1, Rpe65, Sag, Sdc1, Sdc2, Sdc3, Sdc4, Stra6, Ttr